Pathway: Fatty acid elongation - Acinetobacter tandoii
KEGG pathway atn00062
Organism: Acinetobacter tandoii (Prokaryotes > Bacteria > other Gammaproteobacteria > Acinetobacter)
The steps and any description are KEGG's general ones. This genome's genes are matched to them by orthology.
Class: Metabolism > Lipid metabolism

Reactions:
- 3-Oxoacyl-CoA <=> (3S)-3-Hydroxyacyl-CoA. (3S)-3-Hydroxyacyl-CoA + NAD+ <=> 3-Oxoacyl-CoA + NADH + H+ (R01778, EC 1.1.1.35). Catalysed by 3-hydroxyacyl-CoA dehydrogenase: FM020_09920.
- 3-Oxohexanoyl-CoA <=> (S)-Hydroxyhexanoyl-CoA. (S)-Hydroxyhexanoyl-CoA + NAD+ <=> 3-Oxohexanoyl-CoA + NADH + H+ (R04748, EC 1.1.1.35). Catalysed by 3-hydroxyacyl-CoA dehydrogenase: FM020_09920.
- 3-Oxooctanoyl-CoA <=> (S)-3-Hydroxyoctanoyl-CoA. (S)-3-Hydroxyoctanoyl-CoA + NAD+ <=> 3-Oxooctanoyl-CoA + NADH + H+ (R04745, EC 1.1.1.35). Catalysed by 3-hydroxyacyl-CoA dehydrogenase: FM020_09920.
- 3-Oxodecanoyl-CoA <=> (S)-Hydroxydecanoyl-CoA. (S)-Hydroxydecanoyl-CoA + NAD+ <=> 3-Oxodecanoyl-CoA + NADH + H+ (R04743, EC 1.1.1.35). Catalysed by 3-hydroxyacyl-CoA dehydrogenase: FM020_09920.
- 3-Oxododecanoyl-CoA <=> (S)-3-Hydroxydodecanoyl-CoA. (S)-3-Hydroxydodecanoyl-CoA + NAD+ <=> 3-Oxododecanoyl-CoA + NADH + H+ (R04741, EC 1.1.1.35). Catalysed by 3-hydroxyacyl-CoA dehydrogenase: FM020_09920.
- 3-Oxotetradecanoyl-CoA <=> (S)-3-Hydroxytetradecanoyl-CoA. (S)-3-Hydroxytetradecanoyl-CoA + NAD+ <=> 3-Oxotetradecanoyl-CoA + NADH (R04739, EC 1.1.1.35). Catalysed by 3-hydroxyacyl-CoA dehydrogenase: FM020_09920.
- 3-Oxopalmitoyl-CoA <=> (S)-3-Hydroxyhexadecanoyl-CoA. (S)-3-Hydroxyhexadecanoyl-CoA + NAD+ <=> 3-Oxopalmitoyl-CoA + NADH + H+ (R04737, EC 1.1.1.35). Catalysed by 3-hydroxyacyl-CoA dehydrogenase: FM020_09920.
